Pectin degradation in Amphiplicatus metriothermophilus

Class: Glycan metabolism. Proteins placed by automatic annotation (unreviewed entries).

Sub-pathway: 2-dehydro-3-deoxy-D-gluconate from pectin
Step 4 of 5: 5-dehydro-4-deoxy-D-glucuronate isomerase (EC 5.3.1.17). Genes: kduI (SAMN06297382_1857, A0A239PT97)
  5-dehydro-4-deoxy-D-glucuronate = 3-deoxy-D-glycero-2,5-hexodiulosonate [RHEA:23896]
